# Glycerophospholipid metabolism - Mycoplasmopsis bovigenitalium
KEGG pathway mbov00564
Organism: Mycoplasmopsis bovigenitalium (Prokaryotes > Bacteria > Mycoplasmatota > Mycoplasmopsis)
The steps and any description are KEGG's general ones. This genome's genes are matched to them by orthology.
Class: Metabolism > Lipid metabolism

[Reactions]
  Phosphatidate => CDP-diacylglycerol. CTP + Phosphatidate <=> Diphosphate + CDP-diacylglycerol (R01799, EC 2.7.7.41). Catalysed by phosphatidate cytidylyltransferase: MBVG596_0594.
  sn-Glycerol 3-phosphate <=> Glycerone phosphate. sn-Glycerol 3-phosphate + NAD+ <=> Glycerone phosphate + NADH + H+ (R00842, EC 1.1.1.94). Catalysed by glycerol-3-phosphate dehydrogenase (NAD(P)+): MBVG596_1031.
  1-Acyl-sn-glycerol 3-phosphate => Phosphatidate. Phosphatidate + CoA <=> 1-Acyl-sn-glycerol 3-phosphate + Acyl-CoA (R02241, EC 2.3.1.51). Catalysed by 1-acyl-sn-glycerol-3-phosphate acyltransferase: MBVG596_0797.
  sn-Glycerol 3-phosphate <=> Glycerone phosphate. sn-Glycerol 3-phosphate + NADP+ <=> Glycerone phosphate + NADPH + H+ (R00844, EC 1.1.1.94). Catalysed by glycerol-3-phosphate dehydrogenase (NAD(P)+): MBVG596_1031.
  sn-Glycerol 3-phosphate => 1-Acyl-sn-glycerol 3-phosphate. Acyl phosphate + sn-Glycerol 3-phosphate <=> 1-Acyl-sn-glycerol 3-phosphate + Orthophosphate (R12241, EC 2.3.1.275). Catalysed by acyl phosphate:glycerol-3-phosphate acyltransferase: MBVG596_0324.
  CDP-diacylglycerol => Phosphatidylglycerophosphate. CDP-diacylglycerol + sn-Glycerol 3-phosphate <=> CMP + Phosphatidylglycerophosphate (R01801, EC 2.7.8.5). Catalysed by CDP-diacylglycerol---glycerol-3-phosphate 3-phosphatidyltransferase: MBVG596_0347.
